Organism: Fusarium zealandicum. Proteins placed by automatic annotation (unreviewed entries).

Other members. Genes: FZEAL_4877 (A0A8H4ULW4), FZEAL_6770 (A0A8H4XIH2)

Pathway: xylan degradation (glycan degradation) in Fusarium zealandicum.
